A KEGG organism pathway
Organism: Amycolatopsis roodepoortensis (Prokaryotes > Bacteria > Actinomycetota > Amycolatopsis)
Genes are placed on KEGG's reference pathway by orthology. The organism may not use every step.

## Reactions
- Acetyl-CoA => Malonyl-CoA. ATP + Acetyl-CoA + HCO3- <=> ADP + Orthophosphate + Malonyl-CoA (R00742, EC 6.4.1.2). Catalysed by acetyl-CoA/propionyl-CoA/long-chain acyl-CoA carboxylase, biotin carboxylase, biotin carboxyl carrier protein: NQK81_18250.
- Malonyl-CoA + Acyl-carrier protein => Malonyl-[acyl-carrier protein]. Malonyl-CoA + Acyl-carrier protein <=> CoA + Malonyl-[acyl-carrier protein] (R01626, EC 2.3.1.39). Catalysed by [acyl-carrier-protein] S-malonyltransferase: NQK81_07640, NQK81_37705.
- Long-chain trans-2-enoyl-[acyl-carrier protein] => Long-chain acyl-[acyl-carrier protein]. Long-chain acyl-[acyl-carrier protein] + NAD+ <=> Long-chain trans-2-enoyl-[acyl-carrier protein] + NADH + H+ (R13261, EC 1.3.1.118). Catalysed by meromycolic acid enoyl-[acyl-carrier protein] reductase: fabI (NQK81_03685).
- Very-long-chain trans-2-enoyl-[acyl-carrier protein] => Very-long-chain acyl-[acyl-carrier protein]. Very-long-chain acyl-[acyl-carrier protein] + NAD+ <=> Very-long-chain trans-2-enoyl-[acyl-carrier protein] + NADH + H+ (R13265, EC 1.3.1.118). Catalysed by meromycolic acid enoyl-[acyl-carrier protein] reductase: fabI.
- Ultra-long-chain mono-unsaturated trans-2-enoyl-[acyl-carrier protein] => Ultra-long-chain mono-unsaturated acyl-[acyl-carrier protein]. Ultra-long-chain mono-unsaturated acyl-[acyl-carrier protein] + NAD+ <=> Ultra-long-chain mono-unsaturated trans-2-enoyl-[acyl-carrier protein] + NADH + H+ (R13269, EC 1.3.1.118). Catalysed by meromycolic acid enoyl-[acyl-carrier protein] reductase: fabI.
- Ultra-long-chain di-unsaturated trans-2-enoyl-[acyl-carrier protein] => Ultra-long-chain di-unsaturated acyl-[acyl-carrier protein]. Ultra-long-chain di-unsaturated acyl-[acyl-carrier protein] + NAD+ <=> Ultra-long-chain di-unsaturated trans-2-enoyl-[acyl-carrier protein] + NADH + H+ (R13273, EC 1.3.1.118). Catalysed by meromycolic acid enoyl-[acyl-carrier protein] reductase: fabI.
- Very-long-chain acyl-CoA => Very-long-chain alpha-carboxyacyl-CoA. ATP + Very-long-chain acyl-CoA + HCO3- <=> ADP + Orthophosphate + Very-long-chain alpha-carboxyacyl-CoA (R13256, EC 6.4.1.-). Catalysed by acetyl-CoA/propionyl-CoA/long-chain acyl-CoA carboxylase, biotin carboxylase, biotin carboxyl carrier protein: NQK81_18250; propionyl-CoA/long-chain acyl-CoA carboxylase carboxyl transferase subunit: NQK81_18200; acyl-CoA carboxylase epsilon subunit: NQK81_18205.
- Apo-[acyl-carrier protein] => Acyl-carrier protein. CoA + Apo-[acyl-carrier protein] <=> Adenosine 3',5'-bisphosphate + Acyl-carrier protein (R01625, EC 2.7.8.7). Catalysed by holo-[acyl-carrier protein] synthase: NQK81_05940, NQK81_05970, NQK81_05985.

## Other genes on the map
- NQK81_05950: phosphopantetheine-binding protein [K02078]
- NQK81_37695: acyl carrier protein [K02078]
- NQK81_40190: acyl carrier protein [K02078]
- NQK81_42645: phosphopantetheine-binding protein [K02078]
- NQK81_14845: acyl-ACP desaturase [K03921; EC 1.14.19.2, 1.14.19.11, 1.14.19.26]
- NQK81_42815: type I polyketide synthase [K12437]

This pathway is Mycolic acid biosynthesis - Amycolatopsis roodepoortensis.
KEGG pathway aroo00074
Class: Metabolism > Lipid metabolism
